DNA replication - Reichenbachiella agarivorans
KEGG pathway rek03030
Organism: Reichenbachiella agarivorans (Prokaryotes > Bacteria > Bacteroidota > Reichenbachiella)
Genes are placed on KEGG's reference pathway by orthology. The organism may not use every step.
Class: Genetic Information Processing > Replication and repair

A complex network of interacting proteins and enzymes is required for DNA replication. Generally, DNA replication follows a multistep enzymatic pathway. At the DNA replication fork, a DNA helicase (DnaB or MCM complex) precedes the DNA synthetic machinery and unwinds the duplex parental DNA in cooperation with the SSB or RPA. On the leading strand, replication occurs continuously in a 5 to 3 direction, whereas on the lagging strand, DNA replication occurs discontinuously by synthesis and joining of short Okazaki fragments. In prokaryotes, the leading strand replication apparatus consists of a DNA polymerase (pol III core), a sliding clamp (beta), and a clamp loader (gamma delta complex). The DNA primase (DnaG) is needed to form RNA primers. Normally, during replication of the lagging-strand DNA template, an RNA primer is removed either by an RNase H or by the 5 to 3 exonuclease activity of DNA pol I, and the DNA ligase joins the Okazaki fragments. In eukaryotes, three DNA polymerases (alpha, delta, and epsilon) have been identified. DNA primase forms a permanent complex with DNA polymerase alpha. PCNA and RFC function as a clamp and a clamp loader. FEN 1 and RNase H1 remove the RNA from the Okazaki fragments and DNA ligase I joins the DNA.

Genes
- N6H18_12270: 3'-5' exonuclease [K02342; EC 2.7.7.7]
- N6H18_14295: exonuclease domain-containing protein [K02342; EC 2.7.7.7]
- dnaE (N6H18_11745): DNA polymerase III subunit alpha [K02337; EC 2.7.7.7]
- dnaX (N6H18_12960): DNA polymerase III subunit gamma/tau [K02343; EC 2.7.7.7]
- holA (N6H18_13430): DNA polymerase III subunit delta [K02340; EC 2.7.7.7]
- dnaN (N6H18_00840): DNA polymerase III subunit beta [K02338; EC 2.7.7.7]
- dnaB (N6H18_12280): replicative DNA helicase [K02314; EC 5.6.2.3]
- dnaG (N6H18_13895): DNA primase [K02316; EC 2.7.7.101]
- N6H18_06420: single-stranded DNA-binding protein [K03111]
- rnhA (N6H18_08600): ribonuclease HI [K03469; EC 3.1.26.4]
- N6H18_11510: ribonuclease HII [K03470; EC 3.1.26.4]
- polA (N6H18_07130): DNA polymerase I [K02335; EC 2.7.7.7]
- ligA (N6H18_16305): NAD-dependent DNA ligase LigA [K01972; EC 6.5.1.2]
